Pathway: Other glycan degradation - Tsukamurella pulmonis
KEGG pathway tpul00511
Organism: Tsukamurella pulmonis (Prokaryotes > Bacteria > Actinomycetota > Tsukamurella)
Derived from the reference map by orthology, which does not show that the pathway is active here.
Class: Metabolism > Glycan biosynthesis and metabolism

Genes:
TPB0596_16910: putative glycosyl hydrolase [K01191; EC 3.2.1.24]
